Amino acids and related molecules in Bordetella parapertussis Bpp5
Subsystem of EMBL GEMs Bordetella parapertussis Bpp5, a genome-scale metabolic model of Bordetella parapertussis Bpp5. It holds 8 reactions and 3 genes.
The model file names no subsystems; reactions are grouped by the subsystem or pathway that their identifiers have in BiGG, VMH, KEGG or MetaCyc, so a group may be only a fragment of its pathway.

1. D alanyl aminopeptidase (DAAOP), EC 3.4.13.22
   D-Alanyl-D-alanine + H2O -> 2 D-Alanine  (extracellular space)
   Genes: YP_006897031.1

2. Dihydroxy acid dehydratase  2 3 dihydroxy 3 methylpentanoate (DHAD3)
   (R)-2,3-Dihydroxy-3-methylpentanoate -> H2O + R 2 Oxo 3 methylpentanoate  (cytosol)
   Genes: YP_006895826.1

3. Isoleucine dehydrogenase (ILEDHr), EC 1.4.1.20, 1.4.1.9
   H2O + L-Isoleucine + NAD+ <-> H+ + NADH + Ammonium + R 2 Oxo 3 methylpentanoate  (cytosol)

4. Imidazolonepropionase (IZPN_1), EC 3.5.2, 3.5.2.7
   H2O + 4-Imidazolone-5-propanoate -> N-Formimidoyl-L-glutamate  (cytosol)

5. Methylmalonate semialdehyde dehydrogenase  acylating (MMSDHir)
   CoA + NAD+ + S Methylmalonate semialdehyde -> CO2 + NADH + Propanoyl-CoA  (cytosol)

6. 5 deoxyribos 5 ylhomocysteinase (RHCYS), EC 4.4.1.21
   H2O + S-Ribosyl-L-homocysteine -> L-Homocysteine + D-Ribose  (cytosol)

7. L methionine R oxide reductase  trdrd (METSR_R1)
   Reduced thioredoxin + L methionine R oxide -> H2O + L-Methionine + Oxidized thioredoxin  (cytosol)
   Genes: YP_006897122.1

8. L methionine R oxide  H2O2 (METSR_R2)
   Hydrogen peroxide + L-Methionine -> H2O + L methionine R oxide  (cytosol)
   Genes: YP_006897122.1

Genes: YP_006897031.1, YP_006895826.1, YP_006897122.1